Organism: Carica papaya
Source: MapMan bin assignment (PLAZA 5.0)

Genes assigned to this bin (1):
- Cpa.g.sc3.360

MapMan bin: Nucleotide metabolism > pyrimidines > catabolism > dihydropyrimidine dehydrogenase (PYD1)
Identifier: 6.2.4.3
Parent bin: Nucleotide metabolism > pyrimidines > catabolism
